Cell wall organisation > cellulose > cellulose synthase complex (CSC) > microtubule-dependent CSC insertion > regulatory protein (CMU)
Amborella trichopoda, MapMan bin assignment (PLAZA 5.0)

Identifier: 21.1.1.4.3
Parent bin: Cell wall organisation > cellulose > cellulose synthase complex (CSC) > microtubule-dependent CSC insertion

Genes assigned to this bin (2):
- ATR0730G205
- ATR0730G189
